# Base excision repair - Sporanaerobacter sp. UW_FK_SPOR1_1
KEGG pathway spok03410
Organism: Sporanaerobacter sp. UW_FK_SPOR1_1 (Prokaryotes > Bacteria > other Bacillota > Sporanaerobacter)
Projected from a reference pathway through KEGG orthologs, so not all of it need apply to this organism.
Only part of this genome's gene assignments is listed here.
Class: Genetic Information Processing > Replication and repair

## Genes
- ligA (ACFWUA_02225): DNA ligase (NAD+) [K01972; EC 6.5.1.2]
- polA (ACFWUA_08850): DNA polymerase I [K02335; EC 2.7.7.7]
- recJ (ACFWUA_11300): single-stranded-DNA-specific exonuclease [K07462; EC 3.1.-.-]
- nth (ACFWUA_07990): endonuclease III [K10773; EC 3.2.2.-, 4.2.99.18]
